# Phytohormone action > auxin > biosynthesis > indole-3-acetamide (IAM) pathway > indole-3-acetamide hydrolase

Organism: Salvia bowleyana
Source: MapMan bin assignment (PLAZA 5.0)

Genes assigned to this bin (1):
- SalBow6G6487

Identifier: 11.2.1.2.1
Parent bin: Phytohormone action > auxin > biosynthesis > indole-3-acetamide (IAM) pathway
